Organism: Brassica oleracea
Source: MapMan bin assignment (PLAZA 5.0)

Substrate-to-CDC48 bridging factor (6):
BolC1t01584H, BolC2t07106H, BolC3t15930H, BolC7t45232H, BolC8t48279H, BolC9t56195H

MapMan bin: Protein homeostasis > ubiquitin-proteasome system > membrane-associated protein degradation > inner nuclear membrane-associated protein degradation (INMAD)
Identifier: 19.2.4.5
Parent bin: Protein homeostasis > ubiquitin-proteasome system > membrane-associated protein degradation
Child terms with annotated genes: Protein homeostasis > ubiquitin-proteasome system > membrane-associated protein degradation > inner nuclear membrane-associated protein degradation (INMAD) > substrate-to-CDC48 bridging factor (PUX3/4/5) (6)
